Organism: Tripterygium wilfordii
Source: MapMan bin assignment (PLAZA 5.0)

Nitrogen assimilation (42):
TWI77G1017, TWI09G1354, TWI63G1646, TWI14G1403, TWI36G0242, TWI59G0535, TWI32G1129, TWI15G1157, TWI56G0101, TWI23G0536, TWI36G1651, TWI74G0184, TWI14G1182, TWI56G0099, TWI77G0540, TWI34G0456, TWI53G1022, TWI23G0733, TWI79G0609, TWI53G1731, TWI75G0778, TWI32G1188, TWI79G0305, TWI23G0501, TWI32G1052,
TWI74G1221, TWI56G0211, TWI34G0737, TWI59G1417, TWI36G1158, TWI23G0129, TWI23G0258, TWI59G0624, TWI74G1565, TWI79G1226, TWI31G0729, TWI81G0632, TWI14G0941, TWI32G1085, TWI81G1012, TWI59G1205, TWI31G1259

Sulfur assimilation (14):
TWI09G0994, TWI09G1273, TWI14G0342, TWI34G1644, TWI36G0571, TWI36G1744, TWI38G0801, TWI38G2173, TWI56G0364, TWI56G0692, TWI59G1184, TWI60G1329, TWI73G0019, TWI73G1078

Phosphorus assimilation (42):
TWI09G0289, TWI09G0493, TWI09G1008, TWI09G1534, TWI12G0236, TWI12G1201, TWI12G1470, TWI14G0258, TWI14G1425, TWI18G0306, TWI18G0440, TWI18G0708, TWI18G1446, TWI23G0303, TWI23G0853, TWI31G0446, TWI31G0575, TWI31G0794, TWI32G0834, TWI32G1070, TWI34G0013, TWI34G0176, TWI34G0361, TWI34G0458, TWI34G1524,
TWI38G0199, TWI38G1246, TWI53G0641, TWI53G1571, TWI59G0306, TWI63G0891, TWI63G1207, TWI73G0499, TWI73G0661, TWI73G1140, TWI74G0585, TWI75G0261, TWI75G1005, TWI75G1486, TWI79G0391, TWI79G0706, TWI79G1531

Metal homeostasis (82):
TWI60G1047, TWI74G1086, TWI75G1803, TWI60G1571, TWI09G0603, TWI63G0102, TWI31G0114, TWI32G0455, TWI38G1383, TWI39G0997, TWI15G0676, TWI53G0663, TWI15G0969, TWI73G0031, TWI74G0471, TWI79G0876, TWI18G1031, TWI15G1076, TWI53G1959, TWI77G0536, TWI74G0318, TWI79G1751, TWI53G1317, TWI53G1250, TWI56G0956,
TWI60G0217, TWI14G0177, TWI79G1786, TWI74G0689, TWI60G0935, TWI15G1162, TWI31G0658, TWI59G1411, TWI09G1437, TWI12G1143, TWI15G0884, TWI31G1111, TWI73G0273, TWI53G0815, TWI32G1339, TWI31G0356, TWI59G0528, TWI59G0726, TWI79G0102, TWI34G0556, TWI38G1309, TWI39G0364, TWI53G1754, TWI31G1227, TWI39G1285,
TWI31G1061, TWI32G0658, TWI09G1083, TWI77G0006, TWI15G0264, TWI75G0491, TWI31G0080, TWI12G0867, TWI15G0474, TWI63G0819, TWI53G2092, TWI79G0843, TWI38G0644, TWI31G0846, TWI56G1441, TWI56G1260, TWI63G1122, TWI53G0484, TWI53G0630, TWI23G0156, TWI60G0259, TWI63G0706, TWI31G1105, TWI15G1010, TWI31G0226,
TWI34G1946, TWI34G0281, TWI74G0663, TWI15G0970, TWI79G0199, TWI73G1160, TWI59G0951

MapMan bin: Nutrient uptake
Identifier: 25
Child terms with annotated genes: Nutrient uptake > nitrogen assimilation (42); Nutrient uptake > sulfur assimilation (14); Nutrient uptake > phosphorus assimilation (42); Nutrient uptake > metal homeostasis (82)
